# Non-homologous end-joining - Eriocheir sinensis (Chinese mitten crab)
KEGG pathway esn03450
Organism: Eriocheir sinensis (Chinese mitten crab) (Eukaryotes > Animals > other Arthropods > Crustaceans)
Derived from the reference map by orthology, which does not show that the pathway is active here.
Class: Genetic Information Processing > Replication and repair

[Genes]
* Irbp (127000900): X-ray repair cross-complementing protein 6-like [K10884]
* 127003880: X-ray repair cross-complementing protein 5-like [K10885]
* 127003883: X-ray repair cross-complementing protein 5-like [K10885]
* 127010128: protein artemis-like [K10887; EC 3.1.-.-]
* 126983497: DNA-dependent protein kinase catalytic subunit-like isoform X1 [K06642; EC 2.7.11.1]
* 127007323: DNA polymerase lambda-like isoform X1 [K03512; EC 2.7.7.7, 4.2.99.-]
* DNAlig4 (127001641): DNA ligase 4-like isoform X1 [K10777; EC 6.5.1.1]
* rad50 (126984303): DNA repair protein RAD50-like isoform X1 [K10866; EC 3.6.-.-]
* mre11 (126988030): double-strand break repair protein MRE11-like [K10865]
* Fen1 (126981877): flap endonuclease 1-like [K04799; EC 3.1.-.-]
* 126992367: flap endonuclease 1-like isoform X1 [K04799; EC 3.1.-.-]
